# Novobiocin biosynthesis - Kaistella flava (ex Peng et al. 2021)
KEGG pathway kfa00401
Organism: Kaistella flava (ex Peng et al. 2021) (Prokaryotes > Bacteria > Bacteroidota > Kaistella)
Genes are placed on KEGG's reference pathway by orthology. The organism may not use every step.
Only part of this genome's gene assignments is listed here.
Class: Metabolism > Biosynthesis of other secondary metabolites

Reactions:
L-Tyrosine <=> 3-(4-Hydroxyphenyl)pyruvate. L-Tyrosine + 2-Oxoglutarate <=> 3-(4-Hydroxyphenyl)pyruvate + L-Glutamate (R00734, EC 2.6.1.1, 2.6.1.9). Catalysed by aspartate aminotransferase: Q73A0000_02760, Q73A0000_03085, Q73A0000_14900; histidinol-phosphate aminotransferase: hisC (Q73A0000_06215).
Prephenate => 3-(4-Hydroxyphenyl)pyruvate. Prephenate + NAD+ <=> 3-(4-Hydroxyphenyl)pyruvate + CO2 + NADH + H+ (R01728, EC 1.3.1.12). Catalysed by prephenate dehydrogenase: Q73A0000_02560.
